Organism: Salimicrobium flavidum. Proteins placed by automatic annotation (unreviewed entries).

Sub-pathway: phenylpyruvate from prephenate
Step 1 of 1: prephenate dehydratase (EC 4.2.1.51). Genes: pheA (SAMN05421687_10113, A0A1N7II21)
  prephenate + H(+) = 3-phenylpyruvate + CO2 + H2O [RHEA:21648]

Pathway: L-phenylalanine biosynthesis (amino-acid biosynthesis) in Salimicrobium flavidum.
